MapMan bin: RNA processing > RNA modification > acetylation > adaptor protein
Species: Amborella trichopoda
Database: MapMan bin assignment (PLAZA 5.0)
Identifier: 16.5.9.2
Parent bin: RNA processing > RNA modification > acetylation

Genes assigned to this bin (1):
- ATR0721G160
